Target: Rexo2
Organism: Rattus norvegicus (translated from human by orthology)
Evidence: text mining, prediction, high-throughput screens or automatic expansion of pathway diagrams; not curated as such by hand
Identifier: A0A0G2K038

Text-mined or predicted regulation:
- Esr1 regulates transcription of Rexo2 [HTRIdb, PAZAR, DoRothEA confidence D; PMID 18414489]
- Transcription factors without a cited paper, each regulates transcription of Rexo2: Egr1, Ets1, Fos, Tfap2c, Zfp263 [PAZAR, DoRothEA confidence D]; Foxa1 [ENCODE-proximal, PAZAR, DoRothEA confidence D]; Snapc4 [ReMap, DoRothEA confidence D]; Tp53 [RegNetwork, TRED, DoRothEA confidence D]